L-arginine biosynthesis in Reinekea thalattae

Class: Amino-acid biosynthesis. Proteins placed by automatic annotation (unreviewed entries).

Sub-pathway: N(2)-acetyl-L-ornithine from L-glutamate
Step 1 of 4: amino-acid N-acetyltransferase (EC 2.3.1.1). Genes: argA (FME95_11135, A0A5C8Z446)
  L-glutamate + acetyl-CoA = N-acetyl-L-glutamate + CoA + H(+) [RHEA:24292]
Step 1 of 4: amino-acid N-acetyltransferase (EC 2.3.1.1); glutamate N-acetyltransferase (EC 2.3.1.35). Genes: argJ (FME95_11335, A0A5C8Z1P2)
  L-glutamate + acetyl-CoA = N-acetyl-L-glutamate + CoA + H(+) [RHEA:24292]
  N(2)-acetyl-L-ornithine + L-glutamate = N-acetyl-L-glutamate + L-ornithine [RHEA:15349]
Step 2 of 4: acetylglutamate kinase (EC 2.7.2.8). Genes: argB (FME95_09900, A0A5C8ZCC8)
  N-acetyl-L-glutamate + ATP = N-acetyl-L-glutamyl 5-phosphate + ADP [RHEA:14629]
Step 3 of 4: N-acetyl-gamma-glutamyl-phosphate reductase (EC 1.2.1.38). Genes: argC (FME95_09600, A0A5C8ZC96)
  N-acetyl-L-glutamate 5-semialdehyde + phosphate + NADP(+) = N-acetyl-L-glutamyl 5-phosphate + NADPH + H(+) [RHEA:21588]
Step 4 of 4: acetylornithine transaminase (EC 2.6.1.11). Genes: argD (FME95_12710, A0A5C8Z256)
  N(2)-acetyl-L-ornithine + 2-oxoglutarate = N-acetyl-L-glutamate 5-semialdehyde + L-glutamate [RHEA:18049]

Sub-pathway: carbamoyl phosphate from bicarbonate
Step 1 of 1: carbamoyl-phosphate synthase (glutamine-hydrolyzing) (EC 6.3.5.5). Genes: carA (FME95_07955, A0A5C8ZC19)
  hydrogencarbonate + L-glutamine + 2 ATP + H2O = carbamoyl phosphate + L-glutamate + 2 ADP + phosphate + 2 H(+) [RHEA:18633]
  L-glutamine + H2O = L-glutamate + NH4(+) [RHEA:15889]
Step 1 of 1: carbamoyl-phosphate synthase (glutamine-hydrolyzing) (EC 6.3.5.5); carbamoyl-phosphate synthase (ammonia) (EC 6.3.4.16). Genes: carB (FME95_07950, A0A5C8Z8J9)
  hydrogencarbonate + L-glutamine + 2 ATP + H2O = carbamoyl phosphate + L-glutamate + 2 ADP + phosphate + 2 H(+) [RHEA:18633]
  hydrogencarbonate + NH4(+) + 2 ATP = carbamoyl phosphate + 2 ADP + phosphate + 2 H(+) [RHEA:18029]

Sub-pathway: L-arginine from L-ornithine and carbamoyl phosphate
Step 2 of 3: argininosuccinate synthase (EC 6.3.4.5). Genes: argG (FME95_11755, A0A5C8Z4E1)
  L-citrulline + L-aspartate + ATP = 2-(N(omega)-L-arginino)succinate + AMP + diphosphate + H(+) [RHEA:10932]
Step 3 of 3: argininosuccinate lyase (EC 4.3.2.1). Genes: argH (FME95_10675, A0A5C8Z3J5)
  2-(N(omega)-L-arginino)succinate = fumarate + L-arginine [RHEA:24020]
